Aminobenzoate degradation - Anoxybacillus ayderensis
KEGG pathway aayd00627
Organism: Anoxybacillus ayderensis (Prokaryotes > Bacteria > Bacilli > Anoxybacillus)
The steps and any description are KEGG's general ones. This genome's genes are matched to them by orthology.
Only part of this genome's gene assignments is listed here.
Class: Metabolism > Xenobiotics biodegradation and metabolism

[Reactions]
  Benzoyl phosphate => Benzoate. Benzoyl phosphate + H2O <=> Benzoate + Orthophosphate (R01421, EC 3.6.1.7). Catalysed by acylphosphatase: B379_04915.
